RNA processing > ribonuclease activities > protein-only ribonuclease (RNase P)
Arabidopsis thaliana, MapMan bin assignment (PLAZA 5.0)

Identifier: 16.6.2
Parent bin: RNA processing > ribonuclease activities

Genes assigned to this bin (4):
- PRORP2 (proteinaceous RNase P 2)
- AT5G60430 (antiporter/ drug transporter)
- PRORP3 (proteinaceous RNase P 3)
- PRORP1 (proteinaceous RNase P 1)
